One subsystem of EMBL GEMs Mastigocoleus testarum BC008, a genome-scale metabolic model of Mastigocoleus testarum BC008: 3 reactions.
The model file names no subsystems; reactions are grouped by the subsystem or pathway that their identifiers have in BiGG, VMH, KEGG or MetaCyc, so a group may be only a fragment of its pathway.

- Alpha-D-Galactose 1-phosphate + H+ + UTP ⇌ Diphosphate + UDPgalactose in the cytosol. Galactose 1 phosphate uridylyltransferase (EC 2.7.7.64), no gene assigned.
- H2O + Tryptophanyl-beta-D-glucuronide → D-Glucuronate + H+ + L-Tryptophan in the cytosol. Beta-glucuronidase (tryptophanyl), no gene assigned.
- L-Tryptophan + UDP-D-glucuronate ⇌ UDP + Tryptophanyl-beta-D-glucuronide in the cytosol. Glucuronosyltransferase (tryptophanyl), no gene assigned.

Subsystem: Galactose metabolism